Organism: Chryseobacterium wanjuense. Proteins placed by automatic annotation (unreviewed entries).

Sub-pathway: (S)-malate from fumarate
Step 1 of 1: fumarate hydratase (EC 4.2.1.2). Genes: fumC (SAMN05421841_3231, A0A1I0RTT2)
  (S)-malate = fumarate + H2O [RHEA:12460]

Sub-pathway: oxaloacetate from (S)-malate (quinone route)
Step 1 of 1: malate dehydrogenase (quinone) (EC 1.1.5.4). Genes: mqo (SAMN05421841_4045, A0A1I0S370)
  (S)-malate + a quinone = a quinol + oxaloacetate [RHEA:46012]

Sub-pathway: isocitrate from oxaloacetate
Step 1 of 2: citrate synthase (unknown stereospecificity) (EC 2.3.3.16); citrate (Si)-synthase (EC 2.3.3.1). Genes: SAMN05421841_2605 (A0A1I0RFB7)
  oxaloacetate + acetyl-CoA + H2O = citrate + CoA + H(+) [RHEA:16845]
Step 2 of 2: aconitate hydratase (EC 4.2.1.3). Genes: SAMN05421841_3309 (A0A1I0RVI4)
  citrate = D-threo-isocitrate [RHEA:10336]

Sub-pathway: succinate from succinyl-CoA (ligase route)
Step 1 of 1: succinate--CoA ligase (ADP-forming) (EC 6.2.1.5); succinate--CoA ligase (GDP-forming) (EC 6.2.1.4). Genes: sucC (SAMN05421841_0095, A0A1I0MN95), sucD (SAMN05421841_0343, A0A1I0N357)
  succinate + ATP + CoA = succinyl-CoA + ADP + phosphate [RHEA:17661]
  GTP + succinate + CoA = succinyl-CoA + GDP + phosphate [RHEA:22120]

Pathway: tricarboxylic acid cycle (carbohydrate metabolism) in Chryseobacterium wanjuense.
